# Phenylalanine, tyrosine and tryptophan biosynthesis - Nitrospira defluvii
KEGG pathway nde00400
Organism: Nitrospira defluvii (Prokaryotes > Bacteria > Nitrospirota > Nitrospira)
Projected from a reference pathway through KEGG orthologs, so not all of it need apply to this organism.
Class: Metabolism > Amino acid metabolism

Shikimate pathway, phosphoenolpyruvate + erythrose-4P => chorismate (module M00022, complete in this genome):
Step 1: Phosphoenolpyruvate + D-Erythrose 4-phosphate => 2-Dehydro-3-deoxy-D-arabino-heptonate 7-phosphate. Phosphoenolpyruvate + D-Erythrose 4-phosphate + H2O <=> 2-Dehydro-3-deoxy-D-arabino-heptonate 7-phosphate + Orthophosphate (R01826, EC 2.5.1.54). Catalysed by 3-deoxy-7-phosphoheptulonate synthase: aroF (NIDE2969); 3-deoxy-7-phosphoheptulonate synthase: aroF (NIDE0421).
Step 2: 2-Dehydro-3-deoxy-D-arabino-heptonate 7-phosphate => 3-Dehydroquinate. 2-Dehydro-3-deoxy-D-arabino-heptonate 7-phosphate <=> 3-Dehydroquinate + Orthophosphate (R03083, EC 4.2.3.4). Catalysed by 3-dehydroquinate synthase: aroB (NIDE1353).
Step 3: 3-Dehydroquinate <=> 3-Dehydroshikimate. 3-Dehydroquinate <=> 3-Dehydroshikimate + H2O (R03084, EC 4.2.1.10). Catalysed by 3-dehydroquinate dehydratase II: aroQ (NIDE2466).
Step 4: 3-Dehydroshikimate <=> Shikimate. Shikimate + NADP+ <=> 3-Dehydroshikimate + NADPH + H+ (R02413, EC 1.1.1.25). Catalysed by shikimate dehydrogenase: aroE (NIDE0446).
Step 5: Shikimate => Shikimate 3-phosphate. ATP + Shikimate <=> ADP + Shikimate 3-phosphate (R02412, EC 2.7.1.71). Catalysed by shikimate kinase: aroK (NIDE0447); shikimate kinase / 3-dehydroquinate synthase: aroB.
Step 6: Shikimate 3-phosphate <=> 5-O-(1-Carboxyvinyl)-3-phosphoshikimate. Phosphoenolpyruvate + Shikimate 3-phosphate <=> Orthophosphate + 5-O-(1-Carboxyvinyl)-3-phosphoshikimate (R03460, EC 2.5.1.19). Catalysed by 3-phosphoshikimate 1-carboxyvinyltransferase: aroA (NIDE0423).
Step 7: 5-O-(1-Carboxyvinyl)-3-phosphoshikimate => Chorismate. 5-O-(1-Carboxyvinyl)-3-phosphoshikimate <=> Chorismate + Orthophosphate (R01714, EC 4.2.3.5). Catalysed by chorismate synthase: aroC (NIDE1426).

Tryptophan biosynthesis, chorismate => tryptophan (module M00023, complete in this genome):
Step 1: Chorismate => Anthranilate. Chorismate + Ammonia <=> Anthranilate + Pyruvate + H2O (R00985, EC 4.1.3.27). Catalysed by anthranilate synthase component I: trpE (NIDE2040); anthranilate synthase component II: trpG (NIDE2041). Alternatively: Chorismate + L-Glutamine <=> Anthranilate + Pyruvate + L-Glutamate (R00986, EC 4.1.3.27). Catalysed by anthranilate synthase component I: trpE; anthranilate synthase component II: trpG.
Step 2: Anthranilate <=> N-(5-Phospho-D-ribosyl)anthranilate. N-(5-Phospho-D-ribosyl)anthranilate + Diphosphate <=> Anthranilate + 5-Phospho-alpha-D-ribose 1-diphosphate (R01073, EC 2.4.2.18). Catalysed by anthranilate phosphoribosyltransferase: trpD (NIDE0409), trpD (NIDE2042).
Step 3: N-(5-Phospho-D-ribosyl)anthranilate <=> 1-(2-Carboxyphenylamino)-1-deoxy-D-ribulose 5-phosphate (R03509, EC 5.3.1.24). Catalysed by phosphoribosylanthranilate isomerase: trpF (NIDE2045).
Step 4: 1-(2-Carboxyphenylamino)-1-deoxy-D-ribulose 5-phosphate <=> Indoleglycerol phosphate. 1-(2-Carboxyphenylamino)-1-deoxy-D-ribulose 5-phosphate <=> Indoleglycerol phosphate + CO2 + H2O (R03508, EC 4.1.1.48). Catalysed by indole-3-glycerol phosphate synthase: trpC (NIDE2043).
Step 5: Indoleglycerol phosphate <=> L-Tryptophan. L-Serine + Indoleglycerol phosphate <=> L-Tryptophan + D-Glyceraldehyde 3-phosphate + H2O (R02722, EC 4.2.1.20). Catalysed by tryptophan synthase alpha chain: trpA (NIDE2047); tryptophan synthase beta chain: trpB (NIDE2046).

Tyrosine biosynthesis, chorismate => HPP => tyrosine (module M00025, partly present):
Step 1: Chorismate <=> Prephenate (R01715, EC 5.4.99.5). Catalysed by chorismate mutase / prephenate dehydratase: pheA (NIDE0419).
Step 2: Prephenate <=> 3-(4-Hydroxyphenyl)pyruvate. Prephenate + NAD+ <=> 3-(4-Hydroxyphenyl)pyruvate + CO2 + NADH + H+ (R01728, EC 1.3.1.12). Catalysed by prephenate dehydrogenase: tyrA (NIDE0422).
Step 3: 3-(4-Hydroxyphenyl)pyruvate <=> L-Tyrosine. L-Tyrosine + 2-Oxoglutarate <=> 3-(4-Hydroxyphenyl)pyruvate + L-Glutamate (R00734, EC 2.6.1.1, 2.6.1.9). Catalysed by aspartate aminotransferase: aspC (NIDE2567); histidinol-phosphate aminotransferase: hisC (NIDE0420).

Further reactions:
* Prephenate => Phenylpyruvate. Prephenate <=> Phenylpyruvate + H2O + CO2 (R01373, EC 4.2.1.51). Catalysed by chorismate mutase / prephenate dehydratase: pheA.
* Phenylpyruvate <=> L-Phenylalanine. L-Phenylalanine + 2-Oxoglutarate <=> Phenylpyruvate + L-Glutamate (R00694, EC 2.6.1.1, 2.6.1.9). Catalysed by aspartate aminotransferase: aspC; histidinol-phosphate aminotransferase: hisC.
* L-Arogenate => L-Phenylalanine. L-Arogenate <=> L-Phenylalanine + H2O + CO2 (R00691, EC 4.2.1.51). Catalysed by chorismate mutase / prephenate dehydratase: pheA.
* Indoleglycerol phosphate <=> Indole. Indoleglycerol phosphate <=> Indole + D-Glyceraldehyde 3-phosphate (R02340, EC 4.2.1.20). Catalysed by tryptophan synthase alpha chain: trpA; tryptophan synthase beta chain: trpB.
* Indole => L-Tryptophan. L-Serine + Indole <=> L-Tryptophan + H2O (R00674, EC 4.2.1.20). Catalysed by tryptophan synthase alpha chain: trpA; tryptophan synthase beta chain: trpB.

Modules complete in this genome:
* Shikimate pathway, phosphoenolpyruvate + erythrose-4P => chorismate (M00022)
* Tryptophan biosynthesis, chorismate => tryptophan (M00023)
